L-lysine biosynthesis via DAP pathway in Bacillus methanolicus MGA3

Class: Amino-acid biosynthesis. Proteins placed by automatic annotation (unreviewed entries).

Sub-pathway: (S)-tetrahydrodipicolinate from L-aspartate
Step 1 of 4: aspartate kinase (EC 2.7.2.4). Genes: dapG (BMMGA3_06390, I3DZG6), yclM (BMMGA3_08860, I3E8T6), lysC (BMMGA3_12845, I3ECP6)
  L-aspartate + ATP = 4-phospho-L-aspartate + ADP [RHEA:23776]
Step 2 of 4: aspartate-semialdehyde dehydrogenase (EC 1.2.1.11). Genes: asd (BMMGA3_06385, I3DZG5)
  L-aspartate 4-semialdehyde + phosphate + NADP(+) = 4-phospho-L-aspartate + NADPH + H(+) [RHEA:24284]
Step 3 of 4: 4-hydroxy-tetrahydrodipicolinate synthase (EC 4.3.3.7). Genes: dapA (BMMGA3_06395, I3DZG7)
  L-aspartate 4-semialdehyde + pyruvate = (2S,4S)-4-hydroxy-2,3,4,5-tetrahydrodipicolinate + H2O + H(+) [RHEA:34171]
Step 4 of 4: 4-hydroxy-tetrahydrodipicolinate reductase (EC 1.17.1.8). Genes: dapB (BMMGA3_10650, I3E9W0)
  (S)-2,3,4,5-tetrahydrodipicolinate + NAD(+) + H2O = (2S,4S)-4-hydroxy-2,3,4,5-tetrahydrodipicolinate + NADH + H(+) [RHEA:35323]
  (S)-2,3,4,5-tetrahydrodipicolinate + NADP(+) + H2O = (2S,4S)-4-hydroxy-2,3,4,5-tetrahydrodipicolinate + NADPH + H(+) [RHEA:35331]

Sub-pathway: LL-2,6-diaminopimelate from (S)-tetrahydrodipicolinate (acetylase route)
Step 1 of 3: tetrahydrodipicolinate N-acetyltransferase (EC 2.3.1.89). Genes: dapH (BMMGA3_05250, I3DYT3)
  (S)-2,3,4,5-tetrahydrodipicolinate + acetyl-CoA + H2O = L-2-acetamido-6-oxoheptanedioate + CoA [RHEA:13085]
Step 3 of 3: N-acetyldiaminopimelate deacetylase (EC 3.5.1.47). Genes: dapL (BMMGA3_05255, A0A068LNY3)
  N-acetyl-(2S,6S)-2,6-diaminopimelate + H2O = (2S,6S)-2,6-diaminopimelate + acetate [RHEA:20405]

Sub-pathway: DL-2,6-diaminopimelate from LL-2,6-diaminopimelate
Step 1 of 1: diaminopimelate epimerase (EC 5.1.1.7). Genes: dapF (BMMGA3_09880, I3E9F4)
  (2S,6S)-2,6-diaminopimelate = meso-2,6-diaminopimelate [RHEA:15393]

Sub-pathway: L-lysine from DL-2,6-diaminopimelate
Step 1 of 1: diaminopimelate decarboxylase (EC 4.1.1.20). Genes: lysA (BMMGA3_11050, I3EA43)
  meso-2,6-diaminopimelate + H(+) = L-lysine + CO2 [RHEA:15101]
